Glycerophospholipid metabolism in Acinetobacter genomosp. 33YU

Class: Membrane lipid metabolism. Proteins placed by automatic annotation (unreviewed entries).

Member: glycerol-3-phosphate dehydrogenase [NAD(P)(+)] (EC 1.1.1.94); glycerol-3-phosphate dehydrogenase (NAD(+)) (EC 1.1.1.8). Genes: gpsA (AC058_11475, A0A1V2UWP4)
  sn-glycerol 3-phosphate + NAD(+) = dihydroxyacetone phosphate + NADH + H(+) [RHEA:11092]
  sn-glycerol 3-phosphate + NADP(+) = dihydroxyacetone phosphate + NADPH + H(+) [RHEA:11096]
